RNA processing > organelle machinery > RNA modification > C-to-U RNA editing > PPR-type RNA editing factor activities > RNA editing factor (CRR2)
Carica papaya, MapMan bin assignment (PLAZA 5.0)

Identifier: 16.11.3.3.4.62
Parent bin: RNA processing > organelle machinery > RNA modification > C-to-U RNA editing > PPR-type RNA editing factor activities

Genes assigned to this bin (1):
- Cpa.g.sc81.64
